FBXO4: predicted functional interactions
Reactome functional interaction network. Organism: Homo sapiens.

- FBXO4 has a predicted functional interaction (classifier score) with FBXO24 (0.89), FBXO25 (0.89), HECTD3 (0.88).